Glycerol degradation via glycerol kinase pathway in Citreimonas salinaria

Class: Polyol metabolism. Proteins placed by automatic annotation (unreviewed entries).

Sub-pathway: sn-glycerol 3-phosphate from glycerol
Step 1 of 1: glycerol kinase (EC 2.7.1.30). Genes: glpK (SAMN05444340_101417, A0A1H3FG29)
  glycerol + ATP = sn-glycerol 3-phosphate + ADP + H(+) [RHEA:21644]
